Organism: Coffea canephora
Source: MapMan bin assignment (PLAZA 5.0)

Genes assigned to this bin (1):
- Cc10_g02190

MapMan bin: Vesicle trafficking > Golgi-ER retrograde trafficking > Coat protein I (COPI) coatomer machinery > coat protein complex > subunit alpha
Identifier: 22.2.1.1.1
Parent bin: Vesicle trafficking > Golgi-ER retrograde trafficking > Coat protein I (COPI) coatomer machinery > coat protein complex
